One subsystem of EMBL GEMs Arcobacter anaerophilus IR 1, a genome-scale metabolic model of Arcobacter anaerophilus IR 1: 4 reactions and 4 genes.
The model file names no subsystems; reactions are grouped by the subsystem or pathway that their identifiers have in BiGG, VMH, KEGG or MetaCyc, so a group may be only a fragment of its pathway.

reaction | equation | compartment | EC | gene rule | PMID
Carboxyspermidine dehydrogenase | L-Aspartate 4-semialdehyde + H+ + NADPH + Putrescine → H2O + NADP+ + Carboxyspermidine | cytosol | 1.5.1.43 | WP_044417609.1 | -
Carboxynorspermidine decarboxylase | H+ + Carboxyspermidine → CO2 + Spermidine | cytosol | 4.1.1.96 | WP_044417613.1 | -
PUTA3 | L-Glutamate 5-semialdehyde + H2O + NAD+ → L-Glutamate + 2 H+ + NADH | cytosol | 1.2.1.88 | WP_044417961.1 | -
Ornithine transacetylase | N2-Acetyl-L-ornithine + L-Glutamate ⇌ N-Acetyl-L-glutamate + Ornithine | cytosol | 2.3.1.35 | WP_044418083.1 | -

Genes: WP_044417613.1, WP_044417609.1, WP_044418083.1, WP_044417961.1

Subsystem: Amino Acid Metabolism